Organism: Panicum virgatum
Source: PlantRegMap

Genes with the motif in their promoter (987):
Pavir.3KG454700, Pavir.8NG208300, Pavir.7NG392700, Pavir.6KG166000, Pavir.2NG241500, Pavir.1KG374800, Pavir.8KG265400, Pavir.2NG422500, Pavir.6NG288300, Pavir.3KG526700, Pavir.6KG024500, Pavir.3KG138600, Pavir.9KG610900, Pavir.8NG221500, Pavir.3NG047900, Pavir.9KG054600, Pavir.2NG643900, Pavir.5NG430900, Pavir.2KG218400, Pavir.5KG062700, Pavir.5KG093500, Pavir.5KG076400, Pavir.4NG318900, Pavir.5KG254800, Pavir.6KG277900,
Pavir.1NG297000, Pavir.1KG084900, Pavir.9KG381000, Pavir.5NG538500, Pavir.2KG585900, Pavir.3NG069400, Pavir.3NG128300, Pavir.5KG274100, Pavir.5KG156700, Pavir.4NG037600, Pavir.5KG397100, Pavir.2NG436600, Pavir.8KG303100, Pavir.J527300, Pavir.J466800, Pavir.2NG527400, Pavir.7KG004600, Pavir.7KG428100, Pavir.J606200, Pavir.9KG609900, Pavir.J290600, Pavir.5NG544100, Pavir.7KG038000, Pavir.9KG003300, Pavir.2NG533900,
Pavir.2NG624500, Pavir.3KG528500, Pavir.8NG335500, Pavir.9NG762000, Pavir.9KG328800, Pavir.2KG196300, Pavir.J760000, Pavir.7NG134900, Pavir.1KG536700, Pavir.5KG513700, Pavir.1KG102400, Pavir.8NG200800, Pavir.1NG403400, Pavir.4NG203100, Pavir.5NG571200, Pavir.5KG595600, Pavir.8NG206200, Pavir.9KG332600, Pavir.4NG108200, Pavir.6NG262000, Pavir.3NG154900, Pavir.2KG353200, Pavir.5NG475400, Pavir.5KG633000, Pavir.8KG261500,
Pavir.7NG103300, Pavir.4KG350300, Pavir.7KG012800, Pavir.1NG088300, Pavir.2NG606100, Pavir.2KG551300, Pavir.1KG262100, Pavir.5NG068400, Pavir.9NG240900, Pavir.4KG087800, Pavir.9KG426600, Pavir.7NG253800, Pavir.3NG208900, Pavir.9KG655700, Pavir.6KG129200, Pavir.8KG393300, Pavir.1NG003700, Pavir.8KG268100, Pavir.1KG527100, Pavir.J469400, Pavir.5KG402800, Pavir.5NG523000, Pavir.3NG043500, Pavir.2NG169400, Pavir.1KG006400,
Pavir.2KG422200, Pavir.4KG234100, Pavir.8NG105900, Pavir.2KG504500, Pavir.8NG097200, Pavir.1KG313300, Pavir.7KG381600, Pavir.9NG273500, Pavir.J635400, Pavir.5NG286000, Pavir.6KG080900, Pavir.4NG283400, Pavir.9NG635800, Pavir.6NG354200, Pavir.2NG168900, Pavir.9KG281000, Pavir.5KG232800, Pavir.J598500, Pavir.2KG280700, Pavir.2NG591000, Pavir.6NG083400, Pavir.2NG141200, Pavir.3KG477500, Pavir.6NG018500, Pavir.5KG780000,
Pavir.7KG071800, Pavir.4KG347500, Pavir.1NG510200, Pavir.2NG279400, Pavir.7KG128400, Pavir.5NG269100, Pavir.5KG279600, Pavir.4KG028300, Pavir.9KG589800, Pavir.6NG169900, Pavir.8KG182600, Pavir.7KG019300, Pavir.2NG019300, Pavir.3KG070400, Pavir.6KG041400, Pavir.2NG293500, Pavir.6KG276100, Pavir.1NG217100, Pavir.4NG021800, Pavir.9KG511900, Pavir.5NG233400, Pavir.9NG428400, Pavir.6NG286900, Pavir.1KG275000, Pavir.6NG099500,
Pavir.1NG506100, Pavir.3KG496500, Pavir.2NG107500, Pavir.4NG284700, Pavir.9NG596600, Pavir.2NG343500, Pavir.9NG116700, Pavir.2KG141900, Pavir.1KG505500, Pavir.2NG541800, Pavir.1KG127300, Pavir.J564500, Pavir.4NG178800, Pavir.5KG045400, Pavir.8NG022200, Pavir.3KG294000, Pavir.J362900, Pavir.3NG239900, Pavir.J691500, Pavir.7NG329700, Pavir.J491000, Pavir.5KG228000, Pavir.5KG376400, Pavir.5KG390200, Pavir.4NG019100,
Pavir.3KG330800, Pavir.2NG483200, Pavir.9NG011800, Pavir.3KG291300, Pavir.1NG353500, Pavir.9NG287000, Pavir.9NG299300, Pavir.4KG300900, Pavir.7NG068800, Pavir.5KG427500, Pavir.2NG157800, Pavir.J082600, Pavir.5NG176500, Pavir.6KG106300, Pavir.4KG275500, Pavir.6KG286600, Pavir.9KG093700, Pavir.6NG166800, Pavir.7KG113900, Pavir.9NG052500, Pavir.8NG031300, Pavir.2NG407900, Pavir.2KG291400, Pavir.4KG077400, Pavir.2NG199700,
Pavir.8NG097600, Pavir.8NG087100, Pavir.1KG419500, Pavir.5NG106700, Pavir.1KG529400, Pavir.8NG240000, Pavir.1NG440500, Pavir.4NG234300, Pavir.3KG153000, Pavir.3KG531100, Pavir.5KG156000, Pavir.8KG221300, Pavir.1KG135400, Pavir.9NG063100, Pavir.8KG197800, Pavir.1NG539200, Pavir.3NG248300, Pavir.1KG461400, Pavir.J034800, Pavir.8KG341800, Pavir.J732100, Pavir.5KG612500, Pavir.1NG033500, Pavir.9KG229100, Pavir.3KG163800,
Pavir.6KG028300, Pavir.J072300, Pavir.5KG741000, Pavir.2KG442600, Pavir.2NG465900, Pavir.2NG189200, Pavir.2KG139400, Pavir.6KG255800, Pavir.9NG065800, Pavir.1KG066700, Pavir.1NG089100, Pavir.2KG417200, Pavir.3KG165600, Pavir.4NG124400, Pavir.3KG315900, Pavir.5NG315700, Pavir.3KG142700, Pavir.5KG604900, Pavir.4NG030600, Pavir.5KG478800, Pavir.6KG278600, Pavir.8KG330400, Pavir.4NG030500, Pavir.9KG648900, Pavir.1NG384200,
Pavir.J557700, Pavir.9NG778800, Pavir.1NG487000, Pavir.3KG119700, Pavir.6KG125500, Pavir.9NG475600, Pavir.1NG384300, Pavir.2KG408100, Pavir.7KG042500, Pavir.5KG699900, Pavir.2NG304300, Pavir.4KG386700, Pavir.2NG485100, Pavir.1NG098300, Pavir.5KG023500, Pavir.2KG350900, Pavir.5KG029200, Pavir.1NG355000, Pavir.5KG578200, Pavir.5NG544700, Pavir.4NG171300, Pavir.9KG170600, Pavir.5KG484200, Pavir.5NG162700, Pavir.2KG256700,
Pavir.9KG473300, Pavir.6KG298900, Pavir.9NG324700, Pavir.6KG250000, Pavir.9NG485900, Pavir.9NG520800, Pavir.2KG172600, Pavir.4KG361200, Pavir.5KG452100, Pavir.4KG308600, Pavir.3NG172500, Pavir.1NG136100, Pavir.2NG441400, Pavir.9NG045500, Pavir.5KG379500, Pavir.9NG358700, Pavir.1KG309200, Pavir.5NG014400, Pavir.J438900, Pavir.2KG071700, Pavir.9KG655600, Pavir.6NG129500, Pavir.3KG454800, Pavir.3NG163200, Pavir.J261900,
Pavir.7KG282000, Pavir.9NG039000, Pavir.3KG151900, Pavir.J487600, Pavir.9KG364900, Pavir.5KG099600, Pavir.1KG238500, Pavir.5KG091900, Pavir.8KG335800, Pavir.3KG015600, Pavir.1KG293700, Pavir.9KG390700, Pavir.2NG293200, Pavir.1NG172700, Pavir.6KG165300, Pavir.4KG191300, Pavir.2KG499800, Pavir.J476700, Pavir.3KG248000, Pavir.2KG485100, Pavir.J692800, Pavir.5KG576500, Pavir.6KG076200, Pavir.9NG689500, Pavir.3KG431200,
Pavir.8KG063000, Pavir.J680100, Pavir.5KG680900, Pavir.9KG200400, Pavir.2KG091100, Pavir.2NG312000, Pavir.3KG348100, Pavir.5KG153200, Pavir.4KG121000, Pavir.4KG024600, Pavir.3KG078900, Pavir.3KG054700, Pavir.9KG538900, Pavir.3KG232500, Pavir.9NG004600, Pavir.9NG280800, Pavir.8KG101000, Pavir.4KG035400, Pavir.9NG556700, Pavir.6NG010400, Pavir.5KG431700, Pavir.9KG321900, Pavir.9NG218900, Pavir.4NG192700, Pavir.7KG354600,
Pavir.5NG096800, Pavir.2NG601000, Pavir.1NG522300, Pavir.3NG215800, Pavir.1KG093000, Pavir.J178200, Pavir.J287400, Pavir.5NG053400, Pavir.9KG544300, Pavir.6KG115700, Pavir.1KG265400, Pavir.4KG189800, Pavir.5KG529900, Pavir.9NG086600, Pavir.J548600, Pavir.7KG162100, Pavir.5NG016300, Pavir.9KG634800, Pavir.7NG232300, Pavir.1NG524900, Pavir.3NG240700, Pavir.3KG342200, Pavir.5KG055800, Pavir.J101700, Pavir.2KG080200,
Pavir.9NG119300, Pavir.8KG247100, Pavir.2NG506900, Pavir.2NG308800, Pavir.5NG207600, Pavir.5NG544800, Pavir.2NG509100, Pavir.7NG068200, Pavir.3NG314800, Pavir.8NG143700, Pavir.9KG138800, Pavir.3NG085100, Pavir.4KG409600, Pavir.6NG367900, Pavir.7NG340400, Pavir.8NG335400, Pavir.2KG213500, Pavir.4KG080000, Pavir.1NG042800, Pavir.3KG245500, Pavir.9NG816300, Pavir.6NG346500, Pavir.4NG210700, Pavir.4NG062300, Pavir.4KG386800,
Pavir.2NG533800, Pavir.4NG169200, Pavir.3KG369500, Pavir.6KG253600, Pavir.9NG198600, Pavir.4NG293700, Pavir.J347900, Pavir.1NG297600, Pavir.1KG071200, Pavir.J691200, Pavir.7NG315300, Pavir.2NG478700, Pavir.9NG702400, Pavir.5KG044700, Pavir.1KG315900, Pavir.7NG240200, Pavir.8NG205000, Pavir.1KG305800, Pavir.9NG127300, Pavir.1KG332700, Pavir.5KG217200, Pavir.1KG224900, Pavir.2KG207400, Pavir.5KG731200, Pavir.1KG234700,
Pavir.9NG243400, Pavir.3KG034600, Pavir.4KG034400, Pavir.2NG509600, Pavir.7KG362900, Pavir.4NG273200, Pavir.7NG438200, Pavir.7KG193200, Pavir.9NG544100, Pavir.3KG283300, Pavir.5KG450600, Pavir.9KG345400, Pavir.J528900, Pavir.4KG331700, Pavir.5NG623500, Pavir.5KG431600, Pavir.7KG200000, Pavir.7KG190800, Pavir.2KG225400, Pavir.9NG272300, Pavir.7KG016400, Pavir.4KG104300, Pavir.2KG439100, Pavir.3KG165800, Pavir.9NG223700,
Pavir.1KG105900, Pavir.3KG400400, Pavir.8KG105300, Pavir.7KG234800, Pavir.7KG131000, Pavir.J589100, Pavir.1NG466200, Pavir.6KG323900, Pavir.2KG453500, Pavir.1NG207500, Pavir.1KG022700, Pavir.J518100, Pavir.3NG211800, Pavir.4NG311800, Pavir.1NG237900, Pavir.J151100, Pavir.7KG349100, Pavir.4KG399100, Pavir.6NG198400, Pavir.1KG513800, Pavir.5KG549800, Pavir.1NG406600, Pavir.2NG613500, Pavir.9KG423500, Pavir.8NG262700,
Pavir.4KG305600, Pavir.1KG491700, Pavir.J193900, Pavir.1NG181200, Pavir.1NG388000, Pavir.1NG324700, Pavir.6KG111400, Pavir.5KG699700, Pavir.9NG384700, Pavir.3NG030400, Pavir.9NG307300, Pavir.J269400, Pavir.7KG068500, Pavir.5NG003900, Pavir.9NG350900, Pavir.9KG173200, Pavir.4KG190900, Pavir.2KG105800, Pavir.8KG145100, Pavir.6KG037800, Pavir.1NG390100, Pavir.2KG101200, Pavir.9KG035500, Pavir.4NG199100, Pavir.3NG053100,
Pavir.7NG384400, Pavir.9KG408100, Pavir.5KG665800, Pavir.3KG118600, Pavir.4KG050100, Pavir.7KG034800, Pavir.8NG162900, Pavir.1NG530800, Pavir.6NG070500, Pavir.J746500, Pavir.1NG500300, Pavir.9NG049400, Pavir.1KG039800, Pavir.J175500, Pavir.5KG616300, Pavir.9KG128900, Pavir.5NG266700, Pavir.2KG401900, Pavir.6KG364300, Pavir.5KG663100, Pavir.6NG194000, Pavir.9NG384900, Pavir.6KG310400, Pavir.J381500, Pavir.1NG537300,
Pavir.9NG525600, Pavir.3KG333000, Pavir.6NG220100, Pavir.9NG054100, Pavir.5KG499300, Pavir.6NG109300, Pavir.7KG207200, Pavir.9KG562000, Pavir.8NG115300, Pavir.5KG726500, Pavir.9NG135200, Pavir.J330300, Pavir.5NG235700, Pavir.6KG181300, Pavir.5KG747000, Pavir.J057900, Pavir.8KG386000, Pavir.2KG331100, Pavir.6NG354300, Pavir.7KG109100, Pavir.4KG002300, Pavir.5KG495500, Pavir.1KG386600, Pavir.9NG365300, Pavir.3KG530200,
Pavir.8NG183600, Pavir.2NG494800, Pavir.5KG329400, Pavir.3KG562900, Pavir.6KG196300, Pavir.4NG249900, Pavir.5NG586600, Pavir.9KG079500, Pavir.5NG264400, Pavir.4NG180300, Pavir.4KG117200, Pavir.1NG267200, Pavir.J270100, Pavir.4NG099400, Pavir.3KG297800, Pavir.J519700, Pavir.5KG001600, Pavir.2NG173500, Pavir.3KG477600, Pavir.7KG202100, Pavir.7NG186700, Pavir.9NG238800, Pavir.4NG054900, Pavir.7NG429800, Pavir.7KG198100,
Pavir.5KG353000, Pavir.3NG312400, Pavir.5NG020700, Pavir.9NG615800, Pavir.J235300, Pavir.2NG385300, Pavir.J267900, Pavir.2KG576600, Pavir.2KG298200, Pavir.6NG048200, Pavir.4NG332400, Pavir.9NG253900, Pavir.1NG038600, Pavir.4KG002200, Pavir.4NG256700, Pavir.6NG350900, Pavir.4KG035500, Pavir.7KG077900, Pavir.1NG070700, Pavir.4KG404600, Pavir.J181100, Pavir.9NG093100, Pavir.1KG470500, Pavir.3KG543900, Pavir.5NG197500,
Pavir.8NG046600, Pavir.J101900, Pavir.4KG086100, Pavir.J211500, Pavir.8KG322700, Pavir.3NG208400, Pavir.8KG285000, Pavir.6NG296800, Pavir.9NG799500, Pavir.8KG266000, Pavir.J674300, Pavir.1NG388400, Pavir.4NG023600, Pavir.1NG091400, Pavir.1KG344300, Pavir.2KG420100, Pavir.8NG109700, Pavir.9NG619900, Pavir.7NG111000, Pavir.1KG376000, Pavir.6NG086000, Pavir.4KG053700, Pavir.6KG036900, Pavir.6KG310300, Pavir.2KG331400,
Pavir.6KG168900, Pavir.J206900, Pavir.2NG060100, Pavir.5KG364800, Pavir.8NG257700, Pavir.8NG149000, Pavir.J406700, Pavir.8KG221400, Pavir.5NG502400, Pavir.7NG313800, Pavir.5NG412500, Pavir.3KG132800, Pavir.2KG434600, Pavir.9KG268000, Pavir.5NG439800, Pavir.2KG263900, Pavir.2NG634500, Pavir.7KG130600, Pavir.3NG119100, Pavir.5KG353700, Pavir.1KG188100, Pavir.J233400, Pavir.2KG255400, Pavir.6KG262800, Pavir.6KG197900,
Pavir.1KG234800, Pavir.9KG278500, Pavir.7KG283500, Pavir.9KG286300, Pavir.9KG624400, Pavir.9KG435400, Pavir.5NG300000, Pavir.J072200, Pavir.8NG055200, Pavir.7NG136200, Pavir.8KG261300, Pavir.6KG114200, Pavir.6KG210600, Pavir.9NG571900, Pavir.3NG196000, Pavir.5NG433900, Pavir.1NG250000, Pavir.6NG354100, Pavir.3NG314900, Pavir.9KG589000, Pavir.8KG177800, Pavir.1NG189900, Pavir.8KG399900, Pavir.3NG187700, Pavir.5KG567900,
Pavir.6NG021700, Pavir.9KG384600, Pavir.5KG468900, Pavir.7NG422400, Pavir.5NG132100, Pavir.5KG162400, Pavir.1NG379200, Pavir.4KG214100, Pavir.4KG083100, Pavir.2NG366600, Pavir.5KG270200, Pavir.4KG029000, Pavir.8KG225200, Pavir.3KG570000, Pavir.1KG357000, Pavir.3NG257900, Pavir.3KG406000, Pavir.3KG407700, Pavir.3KG531000, Pavir.8NG100200, Pavir.1KG298300, Pavir.2KG077200, Pavir.4KG303800, Pavir.7NG343800, Pavir.2KG266000,
Pavir.1KG118300, Pavir.9NG727400, Pavir.9KG057500, Pavir.5NG126800, Pavir.1KG122200, Pavir.5KG373000, Pavir.9NG560500, Pavir.3KG530300, Pavir.1NG438500, Pavir.8KG187600, Pavir.5NG221900, Pavir.9NG278300, Pavir.7KG093800, Pavir.1NG033900, Pavir.1NG195200, Pavir.7NG244000, Pavir.9KG232500, Pavir.J548500, Pavir.2KG298700, Pavir.9NG503400, Pavir.1NG078800, Pavir.8NG243300, Pavir.5KG120700, Pavir.4KG117100, Pavir.8KG075100,
Pavir.1KG309100, Pavir.1NG104200, Pavir.6NG246700, Pavir.4KG037500, Pavir.7KG109400, Pavir.7KG212900, Pavir.2KG249000, Pavir.J287800, Pavir.7NG136900, Pavir.9KG549800, Pavir.3KG411100, Pavir.5KG606100, Pavir.2KG358600, Pavir.9KG517600, Pavir.3KG032300, Pavir.5KG163400, Pavir.3NG248600, Pavir.6NG108000, Pavir.2NG089800, Pavir.7NG281500, Pavir.7NG115300, Pavir.9KG000900, Pavir.3KG246600, Pavir.3KG519100, Pavir.5KG021600,
Pavir.9KG094000, Pavir.5KG229500, Pavir.3NG267500, Pavir.3KG053500, Pavir.2NG566200, Pavir.J473400, Pavir.9NG109200, Pavir.9NG168200, Pavir.1KG388400, Pavir.J529000, Pavir.9NG271700, Pavir.9NG118100, Pavir.6NG193100, Pavir.9KG466100, Pavir.4KG068200, Pavir.1KG481700, Pavir.9KG061700, Pavir.5KG018700, Pavir.5NG521200, Pavir.6KG132500, Pavir.5NG136600, Pavir.1KG418700, Pavir.5NG274900, Pavir.2KG340100, Pavir.1NG378300,
Pavir.6KG206400, Pavir.5KG690300, Pavir.9NG420800, Pavir.3KG255100, Pavir.7KG320900, Pavir.9KG431700, Pavir.4NG117300, Pavir.8NG106400, Pavir.9KG045700, Pavir.1NG290600, Pavir.2KG101300, Pavir.2NG257100, Pavir.5NG313100, Pavir.5KG344400, Pavir.9KG159800, Pavir.5KG594800, Pavir.6NG364800, Pavir.2NG200000, Pavir.1KG208700, Pavir.7NG371700, Pavir.9KG401200, Pavir.7KG315800, Pavir.1KG306200, Pavir.9KG301300, Pavir.1NG059800,
Pavir.2NG176100, Pavir.8NG350700, Pavir.9NG081800, Pavir.6NG357700, Pavir.3KG117200, Pavir.4NG099500, Pavir.8NG014000, Pavir.1KG101700, Pavir.9KG516200, Pavir.8NG075900, Pavir.4NG237700, Pavir.4KG208200, Pavir.8KG102000, Pavir.7KG303600, Pavir.J725800, Pavir.8NG127400, Pavir.2NG290700, Pavir.3NG259800, Pavir.3KG513200, Pavir.3KG398800, Pavir.2KG211800, Pavir.5KG274000, Pavir.8KG145800, Pavir.J688700, Pavir.9NG306700,
Pavir.5KG183600, Pavir.3KG115400, Pavir.8KG218900, Pavir.2NG411400, Pavir.7KG107400, Pavir.9KG259900, Pavir.2NG390300, Pavir.1NG147800, Pavir.J081100, Pavir.4NG284600, Pavir.8KG251500, Pavir.6KG046600, Pavir.5KG560100, Pavir.7NG006000, Pavir.1KG472500, Pavir.J562800, Pavir.9NG169100, Pavir.1KG010600, Pavir.9KG188800, Pavir.J306300, Pavir.6NG101100, Pavir.1NG153000, Pavir.5KG478900, Pavir.1KG334400, Pavir.9NG298100,
Pavir.9KG001100, Pavir.7KG381400, Pavir.5KG147900, Pavir.8KG234900, Pavir.7KG356700, Pavir.1KG301500, Pavir.9KG162800, Pavir.7NG015700, Pavir.8NG284600, Pavir.7KG366200, Pavir.2NG496900, Pavir.3KG554200, Pavir.4NG150600, Pavir.2NG230700, Pavir.1KG552900, Pavir.5NG247900, Pavir.6NG017500, Pavir.3KG117000, Pavir.3KG450300, Pavir.8KG009500, Pavir.4KG386900, Pavir.J214400, Pavir.7NG422700, Pavir.2NG466100, Pavir.2NG621700,
Pavir.6KG120400, Pavir.7KG303200, Pavir.4KG020000, Pavir.5KG427000, Pavir.6NG161500, Pavir.5NG017700, Pavir.8NG001000, Pavir.6NG016100, Pavir.1KG006300, Pavir.1KG483700, Pavir.7KG200800, Pavir.1KG327500, Pavir.6NG183000, Pavir.9KG556300, Pavir.5KG152500, Pavir.7KG387900, Pavir.3KG486800, Pavir.9NG246000, Pavir.1NG343500, Pavir.1KG041600, Pavir.9NG088700, Pavir.5KG401500, Pavir.1NG344500, Pavir.8KG205200, Pavir.J533800,
Pavir.1NG286100, Pavir.3KG119800, Pavir.5NG023000, Pavir.9KG565300, Pavir.2KG209000, Pavir.9KG608900, Pavir.2KG381700, Pavir.3KG512800, Pavir.2KG212000, Pavir.1NG154600, Pavir.7KG415200, Pavir.2KG270500, Pavir.9NG365600, Pavir.1KG424800, Pavir.5NG042200, Pavir.7KG238100, Pavir.9NG590100, Pavir.9KG089800, Pavir.2NG628300, Pavir.5KG484300, Pavir.5KG023400, Pavir.3NG144200, Pavir.4NG114500, Pavir.4NG185500, Pavir.8NG165600,
Pavir.2NG405400, Pavir.4NG215400, Pavir.7KG127900, Pavir.1KG451800, Pavir.2NG213800, Pavir.5NG452100, Pavir.J468600, Pavir.3NG120500, Pavir.8KG062900, Pavir.2NG047600, Pavir.2KG383000, Pavir.J557600, Pavir.5NG033700, Pavir.4KG035700, Pavir.J186900, Pavir.9KG589100, Pavir.7NG219400, Pavir.6NG066300, Pavir.7KG132500, Pavir.5KG575400, Pavir.8KG384300, Pavir.7KG083000, Pavir.7NG039900, Pavir.3KG328700, Pavir.5KG412400,
Pavir.4NG262600, Pavir.7KG127800, Pavir.9NG057600, Pavir.3KG103300, Pavir.7KG130500, Pavir.1NG120700, Pavir.3KG396600, Pavir.3KG515500, Pavir.2KG434700, Pavir.2NG389300, Pavir.2NG439300, Pavir.1NG274100, Pavir.2NG488800, Pavir.9KG320600, Pavir.5KG320000, Pavir.4KG394400, Pavir.5KG193100, Pavir.8NG245100, Pavir.3KG549000, Pavir.3NG014400, Pavir.6KG231200, Pavir.1NG297200, Pavir.4NG018100, Pavir.9KG596900, Pavir.3KG121900,
Pavir.6KG131600, Pavir.6KG116400, Pavir.1KG341100, Pavir.2KG081200, Pavir.9KG271700, Pavir.1NG282200, Pavir.8KG057800, Pavir.3NG290300, Pavir.1NG564500, Pavir.J470500, Pavir.4NG226900, Pavir.6KG035200

Regulon: Pavir.4KG192700 targets
